Organism: Peptostreptococcus porci. Proteins placed by automatic annotation (unreviewed entries).

Sub-pathway: D-glyceraldehyde 3-phosphate and beta-D-fructose 6-phosphate from D-ribose 5-phosphate and D-xylulose 5-phosphate (non-oxidative stage)
Step 2 of 3: transaldolase (EC 2.2.1.2). Genes: fsa (FYJ71_03530, A0A6N7XBJ1)
  D-sedoheptulose 7-phosphate + D-glyceraldehyde 3-phosphate = D-erythrose 4-phosphate + beta-D-fructose 6-phosphate [RHEA:17053]

Sub-pathway: D-ribulose 5-phosphate from D-glucose 6-phosphate (oxidative stage)
Step 1 of 3: glucose-6-phosphate dehydrogenase (NADP(+)) (EC 1.1.1.49); glucose-6-phosphate dehydrogenase [NAD(P)(+)] (EC 1.1.1.363). Genes: zwf (FYJ71_00645, A0A6N7WZV3)
  D-glucose 6-phosphate + NADP(+) = 6-phospho-D-glucono-1,5-lactone + NADPH + H(+) [RHEA:15841]
Step 3 of 3: phosphogluconate dehydrogenase (NADP(+)-dependent, decarboxylating) (EC 1.1.1.44). Genes: gndA (FYJ71_00640, A0A6N7WXT8)
  6-phospho-D-gluconate + NADP(+) = D-ribulose 5-phosphate + CO2 + NADPH [RHEA:10116]

Pathway: pentose phosphate pathway (carbohydrate degradation) in Peptostreptococcus porci.
